Glycerol degradation via glycerol kinase pathway in Agrococcus carbonis

Class: Polyol metabolism. Proteins placed by automatic annotation (unreviewed entries).

Sub-pathway: sn-glycerol 3-phosphate from glycerol
Step 1 of 1: glycerol kinase (EC 2.7.1.30). Genes: glpK (SAMN04489719_0082, A0A1H1KTD3)
  glycerol + ATP = sn-glycerol 3-phosphate + ADP + H(+) [RHEA:21644]
